CDP-diacylglycerol biosynthesis II

Organism: Zea mays Ki3
Source: MaizeGDB_E2P2_Ki3 E2P2 pathway table (computationally predicted pathway/genome database)

Identifier: PWY0-1319
Pathway class: CDP-diacylglycerol Biosynthesis
Part of: phosphatidylglycerol biosynthesis I (plastidic)
Linked pathways: glycerone phosphate -> glycolysis I (from glucose 6-phosphate); a CDP-diacylglycerol -> cardiolipin biosynthesis I -> phosphatidylserine and phosphatidylethanolamine biosynthesis I
Evidence in the reference record: experimental

Summary (from the reference record of this pathway):
This pathway occurs in the plastid. It supplies CDP-diacylglycerol for phosphatidylglycerol biosynthesis. Plastid envelop and thylakoid membranes are predominated by glycolipids. Phosphatidylglycerol is the the only phospholipid found in chloroplast thylakoids, and is critical for the structural and functional integrity of the thylakoid membranes. Note that this pathway is different from CDP-diacylglycerol biosynthesis I. For the two acyl transfer reactions, the acyl donors are acyl-ACP, not acyl-CoA. In this pathway, phosphatidylglycerol is assembled de novo from the newly synthesized fatty acids (acyl-ACPs) within the plastid. It is also referred as the prokaryotic pathway. In Arabidopsis, this pathway accounts for about 85% of phosphatidylglycerol in the plastid.

Reaction steps:
1. glycerone phosphate + NAD(P)H + H+ => sn-glycerol 3-phosphate + NAD(P)+ (EC 1.1.1.94; GLYC3PDEHYDROGBIOSYN-RXN)
   no enzyme is linked to this step in the database
2. an acyl-[acyl-carrier protein] + sn-glycerol 3-phosphate => a 2-lysophosphatidate + a soluble [acyl-carrier protein] (EC 2.3.1.15; RXN-10462)
   enzyme: glycerol-3-phosphate 1-O-acyltransferase, encoded by Zm00029ab005620, Zm00029ab025160, Zm00029ab049910, Zm00029ab058100, Zm00029ab065180, Zm00029ab119240, Zm00029ab131520, Zm00029ab141690, Zm00029ab164890, Zm00029ab179230, Zm00029ab232940, Zm00029ab303690, Zm00029ab338760, Zm00029ab362940, Zm00029ab366580, Zm00029ab374380, Zm00029ab413230
3. a 2-lysophosphatidate + an acyl-[acyl-carrier protein] => a phosphatidate + a soluble [acyl-carrier protein] (EC 2.3.1.51; 1-ACYLGLYCEROL-3-P-ACYLTRANSFER-RXN)
   enzyme: 1-acylglycerol-3-phosphate O-acyltransferase, encoded by Zm00029ab106010, Zm00029ab118470, Zm00029ab156710, Zm00029ab171980, Zm00029ab228510, Zm00029ab305970
4. CTP + a phosphatidate + H+ => a CDP-diacylglycerol + diphosphate (EC 2.7.7.41; CDPDIGLYSYN-RXN)
   enzyme: phosphatidate cytidylyltransferase, encoded by Zm00029ab100790, Zm00029ab102820, Zm00029ab157980, Zm00029ab208760, Zm00029ab216240, Zm00029ab239160, Zm00029ab386570

Genes (30): Zm00029ab005620, Zm00029ab025160, Zm00029ab049910, Zm00029ab058100, Zm00029ab065180, Zm00029ab119240, Zm00029ab131520, Zm00029ab141690, Zm00029ab164890, Zm00029ab179230, Zm00029ab232940, Zm00029ab303690, Zm00029ab338760, Zm00029ab362940, Zm00029ab366580, Zm00029ab374380, Zm00029ab413230, Zm00029ab106010, Zm00029ab118470, Zm00029ab156710, Zm00029ab171980, Zm00029ab228510, Zm00029ab305970, Zm00029ab100790, Zm00029ab102820, Zm00029ab157980, Zm00029ab208760, Zm00029ab216240, Zm00029ab239160, Zm00029ab386570
